Aeromonas_bestiarum_S6_bc6__testmultiplegenomes_RAST_fbamodel_SEED_model (TheMEMOLab/SalmonMicrobialGenomeAtlas_SMGA): Exchange and demand reactions
Organism: Aeromonas bestiarum
128 reactions.

Boundary reactions, extracellular_0, both ways: H+; Fumarate; Nitrite; Ornithine; Galactose; Succinate; L-methionine R-oxide; Pb; PPi; Salicin; L-Proline; Na+; Cd2+; Cbl; L-Lysine; Cadaverine; GLUM; D-Fructose; L-Glutamate; Ca2+; Cu2+; Glycerol-3-phosphate; L-Leucine; D-Mannitol; Cys-Gly; NH3; L-Arginine; Ni2+; Maltose; K+; Nicotinamide ribonucleotide; Glycerol; Phosphate; D-glucose-6-phosphate; L-Methionine; Citrate; Zn2+; Palmitate; L-Histidine; Deoxycytidine; Sucrose; Dulcose; 2-keto-3-deoxygluconate; Spermidine; L-Serine; PAN; Acetate; Ferrichrome; D-Methionine; L-Aspartate; N-Acetyl-D-glucosamine; L-Alanine; Gly-Cys; Ursin; Putrescine; XAN; Phenylpropanoate; L-Arabinose; Amylotriose; fe3; Sorbitol; Heme; D-Alanine; Mg; D-Mannose; Fe2+; BET; D-Mucic acid; L-Tryptophan; Formate; Sulfate; Myristic acid; D-Glucarate; Mn2+; Co2+; L-Methionine S-oxide; Hg2+; D-Malate; D-Glucose; Fe(III)dicitrate; Nitrate; TRHL; D-Ribose; HYXN; H2S2O3; Maltohexaose; L-Tyrosine; L-Isoleucine; O2; Vitamin B12; Choline; Uracil; L-Glutamine; L-Valine; ocdca; Methanol; L-Rhamnose; Thiamin; L-Phenylalanine; L-Malate; L-Fucose 1-phosphate; D-mannose-6-phosphate; Adenine; tungstate; L-Cystine; Chitobiose; Calomide; Ala-Ala; Cl-; Enterobactin; Fe-enterochlin; CO2; Methane; H2; H2O; BIOT; Riboflavin; Folate; Pyridoxal; L-Asparagine; S-Adenosyl-L-methionine; L-Cysteine; Glycine; Niacin; L-Threonine.
Boundary reactions, cytosol_0, both ways: 4-5-dihydroxy-2-3-pentanedione; S-Adenosyl-4-methylthio-2-oxobutanoate; Biomass.